Pathway: Ether lipid metabolism - Pectobacterium polaris
KEGG pathway ppoa00565
Organism: Pectobacterium polaris (Prokaryotes > Bacteria > Enterobacteria > Pectobacterium)
Derived from the reference map by orthology, which does not show that the pathway is active here.
Only part of this genome's gene assignments is listed here.
Class: Metabolism > Lipid metabolism

## Reactions
  O-1-Alk-1-enyl-2-acyl-sn-glycero-3-phosphoethanolamine => 1-(1-Alkenyl)-sn-glycero-3-phosphoethanolamine. O-1-Alk-1-enyl-2-acyl-sn-glycero-3-phosphoethanolamine + H2O <=> 1-(1-Alkenyl)-sn-glycero-3-phosphoethanolamine + Carboxylate (R07379, EC 3.1.1.4). Catalysed by phospholipase A1/A2: BJK05_14835.
  1-Radyl-2-acyl-sn-glycero-3-phosphocholine => 1-Organyl-2-lyso-sn-glycero-3-phosphocholine. 1-Radyl-2-acyl-sn-glycero-3-phosphocholine + H2O <=> 1-Organyl-2-lyso-sn-glycero-3-phosphocholine + Carboxylate (R07387, EC 3.1.1.4). Catalysed by phospholipase A1/A2: BJK05_14835.
